A KEGG organism pathway
Organism: Defluviicoccus vanus (Prokaryotes > Bacteria > Alphaproteobacteria > Defluviicoccus)
The steps and any description are KEGG's general ones. This genome's genes are matched to them by orthology.

[Reactions]
- 1-Acyl-sn-glycerol 3-phosphate => Phosphatidate. Phosphatidate + CoA <=> 1-Acyl-sn-glycerol 3-phosphate + Acyl-CoA (R02241, EC 2.3.1.51). Catalysed by 1-acyl-sn-glycerol-3-phosphate acyltransferase: HQ394_15845.
- Glycerol => sn-Glycerol 3-phosphate. ATP + Glycerol <=> ADP + sn-Glycerol 3-phosphate (R00847, EC 2.7.1.30). Catalysed by glycerol kinase: glpK (HQ394_05765).
- Acyl phosphate + sn-Glycerol 3-phosphate => 1-Acyl-sn-glycerol 3-phosphate. Acyl phosphate + sn-Glycerol 3-phosphate <=> 1-Acyl-sn-glycerol 3-phosphate + Orthophosphate (R12241, EC 2.3.1.275). Catalysed by acyl phosphate:glycerol-3-phosphate acyltransferase: plsY (HQ394_00150).
- 1,2-Diacyl-sn-glycerol => Phosphatidate. ATP + 1,2-Diacyl-sn-glycerol <=> ADP + Phosphatidate (R02240, EC 2.7.1.107). Catalysed by diacylglycerol kinase (ATP): HQ394_17555.
- 1,2-Diacyl-sn-glycerol => 1,2-Diacyl-3-alpha-D-glucosyl-sn-glycerol. UDP-glucose + 1,2-Diacyl-sn-glycerol <=> UDP + 1,2-Diacyl-3-alpha-D-glucosyl-sn-glycerol (R10850, EC 2.4.1.337). Catalysed by 1,2-diacylglycerol 3-alpha-glucosyltransferase/glucuronosyltransferase: HQ394_05370.
- D-Glycerate => 2-Phospho-D-glycerate. D-Glycerate + ATP <=> 2-Phospho-D-glycerate + ADP (R08572, EC 2.7.1.165). Catalysed by glycerate 2-kinase: HQ394_09490.
- Glycerol <=> D-Glyceraldehyde. Glycerol + NADP+ <=> D-Glyceraldehyde + NADPH + H+ (R01041, EC 1.1.1.2). Catalysed by alcohol dehydrogenase (NADP+): HQ394_00030.

The pathway described above: Glycerolipid metabolism - Defluviicoccus vanus
KEGG pathway dvn00561
Class: Metabolism > Lipid metabolism
